Pathway: Various types of N-glycan biosynthesis - Lonchura striata (white-rumped munia)
KEGG pathway lsr00513
Organism: Lonchura striata (white-rumped munia) (Eukaryotes > Animals > Birds > Passeriformes)
Derived from the reference map by orthology, which does not show that the pathway is active here.
Class: Metabolism > Glycan biosynthesis and metabolism

Reactions:
  (Glc)3 (GlcNAc)2 (Man)9 (PP-Dol)1 + Protein asparagine => Dolichyl diphosphate + (Glc)3 (GlcNAc)2 (Man)9 (Asn)1. Protein asparagine + G00008 <=> Dolichyl diphosphate + G00009 (R05976, EC 2.4.99.18). Catalysed by dolichyl-diphosphooligosaccharide---protein glycosyltransferase subunit 4: OST4 (110478499); dolichyl-diphosphooligosaccharide---protein glycosyltransferase: STT3A (110468151), STT3B (110468203); dolichyl-diphosphooligosaccharide---protein glycosyltransferase subunit 1 (ribophorin I): RPN1 (110471524); dolichyl-diphosphooligosaccharide---protein glycosyltransferase subunit 2 (ribophorin II): RPN2 (110469277); dolichyl-diphosphooligosaccharide---protein glycosyltransferase subunit DAD1/OST2: DAD1 (110480575); dolichyl-diphosphooligosaccharide---protein glycosyltransferase subunit DDOST/WBP1: DDOST (110474465); dolichyl-diphosphooligosaccharide---protein glycosyltransferase subunit MAGT1/TUSC3: MAGT1 (110467873), TUSC3 (110472854); oligosaccharyltransferase complex subunit OSTC: OSTC (110468003); transmembrane protein 258: TMEM258 (110467543); dolichyl-diphosphooligosaccharide--protein glycosyltransferase subunit KCP2: KRTCAP2 (110471495).
  (GlcNAc)2 (Man)9 (Asn)1 => (GlcNAc)2 (Man)8 (Asn)1. H2O + G00011 <=> D-Mannose + G10694 (R06722, EC 3.2.1.209). Catalysed by endoplasmic reticulum Man9GlcNAc2 1,2-alpha-mannosidase: MAN1B1 (110472180).
  (GlcNAc)2 (Man)8 (Asn)1 => (GlcNAc)2 (Man)5 (Asn)1. G10694 + 3 H2O <=> G00012 + 3 D-Mannose (R12479, EC 3.2.1.113). Catalysed by mannosyl-oligosaccharide alpha-1,2-mannosidase: MAN1C1 (110472867), MAN1A1 (110479685), MAN1A2 (110480834).
  (GlcNAc)2 (Man)5 (Asn)1 => (GlcNAc)3 (Man)5 (Asn)1. UDP-N-acetyl-D-glucosamine + G00012 <=> UDP + G00013 (R05983, EC 2.4.1.101). Catalysed by alpha-1,3-mannosyl-glycoprotein beta-1,2-N-acetylglucosaminyltransferase: MGAT1 (110482925).
  (GlcNAc)3 (Man)5 (Asn)1 => (GlcNAc)3 (Man)3 (Asn)1. G00013 + 2 H2O <=> G00014 + 2 alpha-D-Mannose (R05984, EC 3.2.1.114). Catalysed by alpha-mannosidase II: MAN2A1 (110467593), MAN2A2 (110476670).
  (GlcNAc)3 (Man)3 (Asn)1 => (GlcNAc)4 (Man)3 (Asn)1. UDP-N-acetyl-D-glucosamine + G00014 <=> UDP + G00015 (R05985, EC 2.4.1.143). Catalysed by alpha-1,6-mannosyl-glycoprotein beta-1,2-N-acetylglucosaminyltransferase: MGAT2 (110473487).
  (GlcNAc)4 (Man)3 (Asn)1 => Core fucose. GDP-L-fucose + G00015 <=> GDP + Core fucose (R05988, EC 2.4.1.68). Catalysed by glycoprotein 6-alpha-L-fucosyltransferase: FUT8 (110472044).
  Core fucose => (Gal)2 (GlcNAc)4 (LFuc)1 (Man)3 (Asn)1. 2 UDP-D-galactose + Core fucose <=> 2 UDP + G00017 (R05989, EC 2.4.1.38). Catalysed by beta-1,4-galactosyltransferase 1: B4GALT1 (110474049); beta-1,4-galactosyltransferase 2: B4GALT2 (110469509); beta-1,4-galactosyltransferase 3: B4GALT3 (110479050), 110480886.
  (GlcNAc)3 (Man)3 (Asn)1 => (GlcNAc)3 (LFuc)1 (Man)3 (Asn)1. GDP-L-fucose + G00014 <=> GDP + G10770 (R09319, EC 2.4.1.68). Catalysed by glycoprotein 6-alpha-L-fucosyltransferase: FUT8.
  (Gal)1 (GlcNAc)3 (LFuc)1 (Man)3 (Asn)1 => (Gal)1 (GlcNAc)2 (LFuc)1 (Man)3 (Asn)1. G13057 + H2O <=> N-Acetyl-D-glucosamine + G13058 (R09323, EC 3.2.1.52). Catalysed by hexosaminidase: HEXD (110473350), 110482110.
  UDP-N-acetyl-D-glucosamine + N-Acetyl-D-glucosaminyldiphosphodolichol <=> UDP + N,N'-Chitobiosyldiphosphodolichol (R05970, EC 2.4.1.141). Catalysed by beta-1,4-N-acetylglucosaminyltransferase: 110467901, 116183114; beta-1,4-N-acetylglucosaminyltransferase: ALG14 (110468093).
  GDP-D-mannose + N,N'-Chitobiosyldiphosphodolichol <=> GDP + G00003 (R05972, EC 2.4.1.142). Catalysed by beta-1,4-mannosyltransferase: ALG1 (110470213).
  GDP-D-mannose + G00003 <=> GDP + G00004 (R05973, EC 2.4.1.132). Catalysed by alpha-1,3/alpha-1,6-mannosyltransferase: ALG2 (110469741).
  UDP-N-acetyl-D-glucosamine + G00015 <=> UDP + G00020 (R05987, EC 2.4.1.145). Catalysed by alpha-1,3-mannosylglycoprotein beta-1,4-N-acetylglucosaminyltransferase A/B: MGAT4D (110468520), MGAT4A (110479397), MGAT4B (110482720).
  G00005 + GDP-D-mannose <=> G10526 + GDP (R06127, EC 2.4.1.131). Catalysed by alpha-1,2-mannosyltransferase: ALG11 (110468589).
  G10526 + GDP-D-mannose <=> G00006 + GDP (R06128, EC 2.4.1.131). Catalysed by alpha-1,2-mannosyltransferase: ALG11.
  GDP-D-mannose + G00004 <=> GDP + G00005 (R06238, EC 2.4.1.257). Catalysed by alpha-1,3/alpha-1,6-mannosyltransferase: ALG2.
  Dolichyl phosphate D-mannose + G00006 <=> Dolichyl phosphate + G10595 (R06258, EC 2.4.1.258). Catalysed by alpha-1,3-mannosyltransferase: ALG3 (110477428).
  Dolichyl phosphate D-mannose + G10596 <=> Dolichyl phosphate + G10597 (R06260, EC 2.4.1.260). Catalysed by alpha-1,6-mannosyltransferase: ALG12 (110484518).
  Dolichyl phosphate D-mannose + G10597 <=> Dolichyl phosphate + G00007 (R06261, EC 2.4.1.261). Catalysed by alpha-1,2-mannosyltransferase: ALG9 (110470400).

Interactions and regulation (reference wiring, genes placed by orthology):
  MAN1B1 is linked to MAN1C1/MAN1A1/MAN1A2 (relation type not given).
  MAN1C1/MAN1A1/MAN1A2 is linked to MGAT1 (relation type not given).
  MGAT1 is linked to MAN2A1/MAN2A2 (relation type not given).
  MAN2A1/MAN2A2 is linked to MGAT2 (relation type not given).

Other genes on the map:
  HEXB (110471280): beta-hexosaminidase subunit beta isoform X1 [K12373; EC 3.2.1.52]
  HEXA (110483948): beta-hexosaminidase subunit alpha [K12373; EC 3.2.1.52]
  110469164: LOW QUALITY PROTEIN: alpha-1,6-mannosyl-glycoprotein 4-beta-N-acetylglucosaminyltransferase [K13748; EC 2.4.1.201, 2.4.1.145]
  MGAT4C (110469371): alpha-1,3-mannosyl-glycoprotein 4-beta-N-acetylglucosaminyltransferase C [K13748; EC 2.4.1.201, 2.4.1.145]
  ST3GAL3 (110469436): CMP-N-acetylneuraminate-beta-1,4-galactoside alpha-2,3-sialyltransferase isoform X1 [K00781; EC 2.4.3.6]
  B4GALNT3 (110472973): beta-1,4-N-acetylgalactosaminyltransferase 3 [K09656; EC 2.4.1.244]
  B4GALNT4 (110484970): N-acetyl-beta-glucosaminyl-glycoprotein 4-beta-N-acetylgalactosaminyltransferase 1 [K09657; EC 2.4.1.244]
  CHST8 (110473817): carbohydrate sulfotransferase 8 isoform X1 [K09672; EC 2.8.2.-]
  110473961: carbohydrate sulfotransferase 8-like [K09672; EC 2.8.2.-]
  110472101: carbohydrate sulfotransferase 9 [K09673; EC 2.8.2.-]
  CHST9 (110482379): carbohydrate sulfotransferase 9 [K09673; EC 2.8.2.-]

Modules complete in this genome:
  N-glycosylation by oligosaccharyltransferase (M00072)
